# Various types of N-glycan biosynthesis - Melampsora larici-populina
KEGG pathway mlr00513
Organism: Melampsora larici-populina (Eukaryotes > Fungi > Basidiomycetes > Pucciniomycetes)
The steps and any description are KEGG's general ones. This genome's genes are matched to them by orthology.
Class: Metabolism > Glycan biosynthesis and metabolism

N-glycan biosynthesis, high-mannose type (module M00074, partly present)
Step 1: (Glc)2 (GlcNAc)2 (Man)9 (Asn)1 => (Glc)1 (GlcNAc)2 (Man)9 (Asn)1. H2O + G00171 <=> D-Glucose + G00010 (R05980, EC 3.2.1.207). Catalysed by mannosyl-oligosaccharide alpha-1,3-glucosidase: MELLADRAFT_88331, MELLADRAFT_88334.
Step 2: (Glc)1 (GlcNAc)2 (Man)9 (Asn)1 => (GlcNAc)2 (Man)9 (Asn)1. H2O + G00010 <=> D-Glucose + G00011 (R05981, EC 3.2.1.207). Catalysed by mannosyl-oligosaccharide alpha-1,3-glucosidase: MELLADRAFT_88331, MELLADRAFT_88334.
Step 3: (GlcNAc)2 (Man)9 (Asn)1 => (GlcNAc)2 (Man)8 (Asn)1. H2O + G00011 <=> D-Mannose + G10694 (R06722, EC 3.2.1.209). Catalysed by endoplasmic reticulum Man9GlcNAc2 1,2-alpha-mannosidase: MELLADRAFT_32725.
Step 4: (GlcNAc)2 (Man)8 (Asn)1 => (GlcNAc)2 (Man)5 (Asn)1. G10694 + 3 H2O <=> G00012 + 3 D-Mannose (R12479, EC 3.2.1.113). Catalysed by mannosyl-oligosaccharide alpha-1,2-mannosidase: MELLADRAFT_107270, MELLADRAFT_109158, MELLADRAFT_110439, MELLADRAFT_112330, MELLADRAFT_112388, MELLADRAFT_117750, MELLADRAFT_73317, MELLADRAFT_90152, MELLADRAFT_91990, MELLADRAFT_94782.
Step 5: (GlcNAc)2 (Man)5 (Asn)1 => (GlcNAc)2 (Man)9 (Asn)1. GDP-D-mannose + G10694 <=> GDP + G01813 (R08599, EC 2.4.1.232). Catalysed by alpha 1,6-mannosyltransferase: MELLADRAFT_27594.

Further reactions
  (Glc)3 (GlcNAc)2 (Man)9 (PP-Dol)1 + Protein asparagine => Dolichyl diphosphate + (Glc)3 (GlcNAc)2 (Man)9 (Asn)1. Protein asparagine + G00008 <=> Dolichyl diphosphate + G00009 (R05976, EC 2.4.99.18). Catalysed by dolichyl-diphosphooligosaccharide---protein glycosyltransferase subunit 4: MELLADRAFT_94996; dolichyl-diphosphooligosaccharide---protein glycosyltransferase: MELLADRAFT_73958; dolichyl-diphosphooligosaccharide---protein glycosyltransferase subunit 1 (ribophorin I): MELLADRAFT_118116, MELLADRAFT_118704; dolichyl-diphosphooligosaccharide---protein glycosyltransferase subunit 2 (ribophorin II): MELLADRAFT_73929; dolichyl-diphosphooligosaccharide---protein glycosyltransferase subunit DAD1/OST2: MELLADRAFT_37233; dolichyl-diphosphooligosaccharide---protein glycosyltransferase subunit 3/6: MELLADRAFT_42023; dolichyl-diphosphooligosaccharide---protein glycosyltransferase subunit DDOST/WBP1: MELLADRAFT_50439.
  UDP-N-acetyl-D-glucosamine + N-Acetyl-D-glucosaminyldiphosphodolichol <=> UDP + N,N'-Chitobiosyldiphosphodolichol (R05970, EC 2.4.1.141). Catalysed by beta-1,4-N-acetylglucosaminyltransferase: MELLADRAFT_33355; beta-1,4-N-acetylglucosaminyltransferase: MELLADRAFT_29359.
  GDP-D-mannose + N,N'-Chitobiosyldiphosphodolichol <=> GDP + G00003 (R05972, EC 2.4.1.142). Catalysed by beta-1,4-mannosyltransferase: MELLADRAFT_25337.
  GDP-D-mannose + G00003 <=> GDP + G00004 (R05973, EC 2.4.1.132). Catalysed by alpha-1,3/alpha-1,6-mannosyltransferase: MELLADRAFT_42497.
  G00005 + GDP-D-mannose <=> G10526 + GDP (R06127, EC 2.4.1.131). Catalysed by alpha-1,2-mannosyltransferase: MELLADRAFT_48123.
  G10526 + GDP-D-mannose <=> G00006 + GDP (R06128, EC 2.4.1.131). Catalysed by alpha-1,2-mannosyltransferase: MELLADRAFT_48123.
  GDP-D-mannose + G00004 <=> GDP + G00005 (R06238, EC 2.4.1.257). Catalysed by alpha-1,3/alpha-1,6-mannosyltransferase: MELLADRAFT_42497.
  Dolichyl phosphate D-mannose + G00006 <=> Dolichyl phosphate + G10595 (R06258, EC 2.4.1.258). Catalysed by alpha-1,3-mannosyltransferase: MELLADRAFT_47521, MELLADRAFT_91322.
  Dolichyl phosphate D-mannose + G10596 <=> Dolichyl phosphate + G10597 (R06260, EC 2.4.1.260). Catalysed by alpha-1,6-mannosyltransferase: MELLADRAFT_40792.
  Dolichyl phosphate D-mannose + G10597 <=> Dolichyl phosphate + G00007 (R06261, EC 2.4.1.261). Catalysed by alpha-1,2-mannosyltransferase: MELLADRAFT_79510.

Interactions and regulation (reference wiring, genes placed by orthology)
  MELLADRAFT_32725 [MAN1B] is linked to MELLADRAFT_107270 [MAN1A_C] group (MELLADRAFT_107270 [MAN1A_C], MELLADRAFT_109158 [MAN1A_C], MELLADRAFT_110439 [MAN1A_C], MELLADRAFT_112330 [MAN1A_C], MELLADRAFT_112388 [MAN1A_C], MELLADRAFT_117750 [MAN1A_C], MELLADRAFT_73317 [MAN1A_C], MELLADRAFT_90152 [MAN1A_C], MELLADRAFT_91990 [MAN1A_C], MELLADRAFT_94782 [MAN1A_C]) (relation type not given).

Other genes on the map
  MELLADRAFT_71771: family 71 glycosyltransferase [K05535; EC 2.4.1.-]
  MELLADRAFT_94683: family 71 glycosyltransferase [K05535; EC 2.4.1.-]
  MELLADRAFT_117053: family 20 glycoside hydrolase [K12373; EC 3.2.1.52]
  MELLADRAFT_37407: family 20 glycoside hydrolase [K12373; EC 3.2.1.52]

Compounds on the reference map, across all species
(GlcNAc)2 (Man)9 (Asn)1; (GlcNAc)2 (Man)5 (Asn)1; (GlcNAc)3 (Man)5 (Asn)1; (GlcNAc)3 (Man)3 (Asn)1; (GlcNAc)4 (Man)3 (Asn)1; Core fucose; (Gal)2 (GlcNAc)4 (LFuc)1 (Man)3 (Asn)1; (GlcNAc)4 (Man)3 (Xyl)1 (Asn)1; (GlcNAc)2 (Man)9 (Asn)1; (GlcNAc)3 (LFuc)2 (Man)3; (GlcNAc)2 (LFuc)1 (Man)3 (Xyl)1 (Asn)1; (GlcNAc)2 (Man)8 (Asn)1; (Gal)2 (GlcNAc)4 (LFuc)1 (Man)3 (Neu5Ac)2 (Asn)1; (GlcNAc)3 (LFuc)1 (Man)3 (Asn)1; (GlcNAc)2 (Man)10 (Asn)1; (GlcNAc)2 (LFuc)2 (Man)3 (Asn)1; (GalNAc)2 (GlcNAc)4 (LFuc)1 (Man)3 (Asn)1; (GlcNAc)2 (Man)13 (Asn)1; (GalNAc)2 (GlcNAc)4 (LFuc)1 (Man)3 (S)2 (Asn)1; (Gal)2 (GlcNAc)4 (LFuc)3 (Man)3 (Xyl)1 (Asn)1; (GlcNAc)2 (Man)15 (Asn)1; (GlcNAc)2 (Man)15 (Asn)1; (GlcNAc)2 (Man)19 (Asn)1; (GlcNAc)2 (Man)23 (Asn)1; (GlcNAc)2 (Man)24 (P)1 (Asn)1; (GlcNAc)2 (Man)31 (P)1 (Asn)1; (Gal)2 (GlcNAc)4 (LFuc)1 (Man)3 (Xyl)1 (Asn)1; (GlcNAc)4 (LFuc)1 (Man)3 (Xyl)1 (Asn)1; (Gal)1 (GlcNAc)3 (LFuc)1 (Man)3 (Asn)1; (Gal)1 (GlcNAc)2 (LFuc)1 (Man)3 (Asn)1; (Gal)1 (GlcNAc)2 (LFuc)2 (Man)3 (Asn)1

Modules complete in this genome
  N-glycosylation by oligosaccharyltransferase (M00072)

Related pathways
  N-Glycan biosynthesis
